A KEGG organism pathway
Organism: Picosynechococcus sp. PCC 7002 (Prokaryotes > Bacteria > Cyanobacteriota > Picosynechococcus)
Projected from a reference pathway through KEGG orthologs, so not all of it need apply to this organism.

## Reaction sequence 1
(1) Phytyl diphosphate + Homogentisate => 2-Methyl-6-phytylquinol. Phytyl diphosphate + Homogentisate <=> 2-Methyl-6-phytylquinol + Diphosphate + CO2 (R07500, EC 2.5.1.115). Catalysed by homogentisate phytyltransferase / homogentisate geranylgeranyltransferase: hggT (SYNPCC7002_A0703).
(2) 2-Methyl-6-phytylquinol => 2,3-Dimethyl-5-phytylquinol. 2-Methyl-6-phytylquinol + S-Adenosyl-L-methionine <=> 2,3-Dimethyl-5-phytylquinol + S-Adenosyl-L-homocysteine (R07501, EC 2.1.1.295). Catalysed by MPBQ/MSBQ methyltransferase: SYNPCC7002_A2739.
(3) 2,3-Dimethyl-5-phytylquinol <=> gamma-Tocopherol (R07502, EC 5.5.1.24). Catalysed by tocopherol cyclase: SYNPCC7002_A0670.
(4) gamma-Tocopherol => alpha-Tocopherol. S-Adenosyl-L-methionine + gamma-Tocopherol <=> S-Adenosyl-L-homocysteine + alpha-Tocopherol (R07236, EC 2.1.1.95). Catalysed by tocopherol O-methyltransferase: SYNPCC7002_A1791.
(5) From the product of step 1: 2-Methyl-6-phytylquinol <=> delta-Tocopherol (R07503, EC 5.5.1.24). Catalysed by tocopherol cyclase: SYNPCC7002_A0670.
(6) delta-Tocopherol => beta-Tocopherol. delta-Tocopherol + S-Adenosyl-L-methionine <=> beta-Tocopherol + S-Adenosyl-L-homocysteine (R07504, EC 2.1.1.95). Catalysed by tocopherol O-methyltransferase: SYNPCC7002_A1791.
(7) From the substrate of step 1: Geranylgeranyl diphosphate + Homogentisate => 6-Geranylgeranyl-2-methylbenzene-1,4-diol. Geranylgeranyl diphosphate + Homogentisate <=> Diphosphate + 6-Geranylgeranyl-2-methylbenzene-1,4-diol + CO2 (R10708, EC 2.5.1.116). Catalysed by homogentisate phytyltransferase / homogentisate geranylgeranyltransferase: hggT.
(8) 6-Geranylgeranyl-2-methylbenzene-1,4-diol => 6-Geranylgeranyl-2,3-dimethylbenzene-1,4-diol. S-Adenosyl-L-methionine + 6-Geranylgeranyl-2-methylbenzene-1,4-diol <=> S-Adenosyl-L-homocysteine + 6-Geranylgeranyl-2,3-dimethylbenzene-1,4-diol (R10710, EC 2.1.1.295). Catalysed by MPBQ/MSBQ methyltransferase: SYNPCC7002_A2739.
(9) 6-Geranylgeranyl-2,3-dimethylbenzene-1,4-diol => gamma-Tocotrienol. gamma-Tocotrienol <=> 6-Geranylgeranyl-2,3-dimethylbenzene-1,4-diol (R10624, EC 5.5.1.24). Catalysed by tocopherol cyclase: SYNPCC7002_A0670.
(10) gamma-Tocotrienol => alpha-Tocotrienol. S-Adenosyl-L-methionine + gamma-Tocotrienol <=> S-Adenosyl-L-homocysteine + alpha-Tocotrienol (R10491, EC 2.1.1.95). Catalysed by tocopherol O-methyltransferase: SYNPCC7002_A1791.
(11) From the product of step 7: 6-Geranylgeranyl-2-methylbenzene-1,4-diol => delta-Tocotrienol. delta-Tocotrienol <=> 6-Geranylgeranyl-2-methylbenzene-1,4-diol (R10623, EC 5.5.1.24). Catalysed by tocopherol cyclase: SYNPCC7002_A0670.
(12) delta-Tocotrienol => beta-Tocotrienol. S-Adenosyl-L-methionine + delta-Tocotrienol <=> S-Adenosyl-L-homocysteine + beta-Tocotrienol (R10492, EC 2.1.1.95). Catalysed by tocopherol O-methyltransferase: SYNPCC7002_A1791.

## Reaction sequence 2 (genes listed for only part of it)
(1) Chorismate <=> Isochorismate (R01717, EC 5.4.4.2). Catalysed by menaquinone-specific isochorismate synthase: menF (SYNPCC7002_A0999).
(2) Isochorismate => 2-Succinyl-5-enolpyruvyl-6-hydroxy-3-cyclohexene-1-carboxylate. Isochorismate + 2-Oxoglutarate <=> 2-Succinyl-5-enolpyruvyl-6-hydroxy-3-cyclohexene-1-carboxylate + CO2 (R08165, EC 2.2.1.9). Catalysed by 2-succinyl-5-enolpyruvyl-6-hydroxy-3-cyclohexene-1-carboxylate synthase: menD (SYNPCC7002_A1531).
(3) 2-Succinyl-5-enolpyruvyl-6-hydroxy-3-cyclohexene-1-carboxylate => (1R,6R)-6-Hydroxy-2-succinylcyclohexa-2,4-diene-1-carboxylate. Reaction R08166. No gene is listed for this step.
(4) (1R,6R)-6-Hydroxy-2-succinylcyclohexa-2,4-diene-1-carboxylate => 2-Succinylbenzoate. 2-Succinylbenzoate + H2O <=> (1R,6R)-6-Hydroxy-2-succinylcyclohexa-2,4-diene-1-carboxylate (R04031, EC 4.2.1.113). Catalysed by o-succinylbenzoate synthase: menC (SYNPCC7002_A2642).
(5) 2-Succinylbenzoate => 2-Succinylbenzoyl-CoA. ATP + 2-Succinylbenzoate + CoA <=> AMP + Diphosphate + 2-Succinylbenzoyl-CoA (R04030, EC 6.2.1.26). Catalysed by o-succinylbenzoate---CoA ligase: menE (SYNPCC7002_A1250).
(6) 2-Succinylbenzoyl-CoA <=> 1,4-Dihydroxy-2-naphthoyl-CoA. 2-Succinylbenzoyl-CoA <=> 1,4-Dihydroxy-2-naphthoyl-CoA + H2O (R07263, EC 4.1.3.36). Catalysed by naphthoate synthase: menB (SYNPCC7002_A0268).
(7) 1,4-Dihydroxy-2-naphthoyl-CoA => 1,4-Dihydroxy-2-naphthoate. 1,4-Dihydroxy-2-naphthoyl-CoA + H2O <=> 1,4-Dihydroxy-2-naphthoate + CoA (R07262, EC 3.1.2.28). Catalysed by 1,4-dihydroxy-2-naphthoyl-CoA hydrolase: SYNPCC7002_A1284.
(8) 1,4-Dihydroxy-2-naphthoate => 2-Carboxy-1,4-naphthoquinone. Reaction R12254. No gene is listed for this step.
(9) 2-Carboxy-1,4-naphthoquinone + Phytyl diphosphate => 2-Phytyl-1,4-naphthoquinone. Phytyl diphosphate + 2-Carboxy-1,4-naphthoquinone <=> 2-Phytyl-1,4-naphthoquinone + Diphosphate + CO2 (R12255, EC 2.5.1.130). Catalysed by 2-carboxy-1,4-naphthoquinone phytyltransferase: menA (SYNPCC7002_A1984).
(10) 2-Phytyl-1,4-naphthoquinone => Demethylphylloquinol. 2-Phytyl-1,4-naphthoquinone + NADPH + H+ <=> Demethylphylloquinol + NADP+ (R11061, EC 1.6.5.12). Catalysed by demethylphylloquinone reductase: ndbB (SYNPCC7002_A2120).
(11) Demethylphylloquinol => Phylloquinol. Demethylphylloquinol + S-Adenosyl-L-methionine <=> Phylloquinol + S-Adenosyl-L-homocysteine (R04994, EC 2.1.1.329). Catalysed by demethylphylloquinol methyltransferase: menG (SYNPCC7002_A1100).

## Further reactions
* 4-Hydroxybenzoate + all-trans-Polyprenyl diphosphate => 4-Hydroxy-3-polyprenylbenzoate. all-trans-Polyprenyl diphosphate + 4-Hydroxybenzoate <=> 4-Hydroxy-3-polyprenylbenzoate + Diphosphate (R05000, EC 2.5.1.39). Catalysed by 4-hydroxybenzoate polyprenyltransferase: ubiA (SYNPCC7002_A1400).
* Chorismate <=> 4-Hydroxybenzoate. 4-Hydroxybenzoate + Pyruvate <=> Chorismate (R01302, EC 4.1.3.40). Catalysed by chorismate lyase: SYNPCC7002_A0518.
* 4-Hydroxy-3-polyprenylbenzoate => 2-Polyprenylphenol. 2-Polyprenylphenol + CO2 <=> 4-Hydroxy-3-polyprenylbenzoate (R04985, EC 4.1.1.98). Catalysed by 4-hydroxy-3-polyprenylbenzoate decarboxylase: ubiD (SYNPCC7002_A1113); flavin prenyltransferase: ubiX (SYNPCC7002_A1411).
* 2-Polyprenyl-6-methoxyphenol => 2-Methoxy-6-all-trans-polyprenyl-1,4-benzoquinol. 2-Polyprenyl-6-methoxyphenol + Oxygen <=> 2-Methoxy-6-all-trans-polyprenyl-1,4-benzoquinol + H2O (R12658, EC 1.14.13.-). Catalysed by 2-octaprenyl-6-methoxyphenol hydroxylase: ubiH (SYNPCC7002_A1949).
* 2-Methyl-6-solanyl-1,4-benzoquinol => Plastoquinol-9. S-Adenosyl-L-methionine + 2-Methyl-6-solanyl-1,4-benzoquinol <=> S-Adenosyl-L-homocysteine + Plastoquinol-9 (R10709, EC 2.1.1.295). Catalysed by MPBQ/MSBQ methyltransferase: SYNPCC7002_A2739.
* 3-(4-Hydroxyphenyl)pyruvate => Homogentisate. 3-(4-Hydroxyphenyl)pyruvate + Oxygen <=> Homogentisate + CO2 (R02521, EC 1.13.11.27). Catalysed by 4-hydroxyphenylpyruvate dioxygenase: SYNPCC7002_A2710.
* 2-Polyprenyl-6-methoxyphenol + Oxygen <=> 2-Polyprenyl-6-methoxy-1,4-benzoquinone + H2O (R08773, EC 1.14.13.-). Catalysed by 2-octaprenyl-6-methoxyphenol hydroxylase: ubiH.

## Compounds on the reference map, across all species
L-Tyrosine; 4-Hydroxybenzoate; p-Coumaroyl-CoA; Chorismate; Geranyl diphosphate; Geranylgeranyl diphosphate; Ubiquinol; trans-Cinnamate; Homogentisate; 4-Coumarate; Menaquinone; Isochorismate; 3-(4-Hydroxyphenyl)pyruvate; Phylloquinone; alpha-Tocopherol; gamma-Tocopherol; 2-Succinylbenzoate; 4-Hydroxybenzoyl-CoA; 2-Succinylbenzoyl-CoA; Phylloquinol; 1,4-Dihydroxy-2-naphthoate; (R)-3-(4-Hydroxyphenyl)lactate; 4-(beta-D-Glucosyloxy)benzoate; all-trans-Nonaprenyl diphosphate; Phytyl diphosphate; 2-Polyprenylphenol; (1R,6R)-6-Hydroxy-2-succinylcyclohexa-2,4-diene-1-carboxylate; Menaquinol; all-trans-Polyprenyl diphosphate; 4-Hydroxy-3-polyprenylbenzoate; Vitamin K1 epoxide; Spirodilactone; Geranylhydroquinone; 2-Phytyl-1,4-naphthoquinone; delta-Tocopherol; beta-Tocopherol; alpha-Tocotrienol; beta-Tocotrienol; gamma-Tocotrienol; delta-Tocotrienol; 1,4-Dihydroxy-2-naphthoyl-CoA; 2-Methyl-6-phytylquinol; 2,3-Dimethyl-5-phytylquinol; 2-Succinyl-5-enolpyruvyl-6-hydroxy-3-cyclohexene-1-carboxylate; Plastoquinol-9; Futalosine; Dehypoxanthine futalosine; Cyclic dehypoxanthine futalosine; 1,4-Dihydroxy-6-naphthoate; Shikonin; 2-Polyprenyl-6-hydroxyphenol; 2-Polyprenyl-6-methoxyphenol; 3,4-Dihydroxy-5-polyprenylbenzoate; 3-Methoxy-4-hydroxy-5-polyprenylbenzoate; 2-Methyl-6-solanyl-1,4-benzoquinol; Geranyl-hydroxybenzoate; 3''-Hydroxy-geranylhydroquinone; Deoxyshikonin; Dihydroechinofuran; Dihydroshikonofuran; Demethylmenaquinol; 2-Methoxy-6-all-trans-polyprenyl-1,4-benzoquinol; 5-Methoxy-2-methyl-3-(all-trans-polyprenyl)benzene-1,4-diol; 2,3-Epoxymenaquinone; 6-Geranylgeranyl-2-methylbenzene-1,4-diol; 6-Geranylgeranyl-2,3-dimethylbenzene-1,4-diol; 3-[(1-Carboxyvinyl)oxy]benzoate; 6-Amino-6-deoxyfutalosine; Demethylphylloquinol; 3-Demethylubiquinol; 2-Carboxy-1,4-naphthoquinone

The pathway described above: Ubiquinone and other terpenoid-quinone biosynthesis - Picosynechococcus sp. PCC 7002
KEGG pathway syp00130
Class: Metabolism > Metabolism of cofactors and vitamins

Ubiquinone (UQ), also called coenzyme Q, and plastoquinone (PQ) are electron carriers in oxidative phosphorylation and photosynthesis, respectively. The quinoid nucleus of ubiquinone is derived from the shikimate pathway; 4-hydroxybenzoate is directly formed from chorismate in bacteria, while it can be formed from either chorismate or tyrosine in yeast. The following biosynthesis of terpenoid moiety involves reactions of prenylation, decarboxylation, and three hydroxylations alternating with three methylations. The order of these reactions are somewhat different between bacteria and yeast. Phylloquinone (vitamin K1), menaquinone (vitamin K2), and tocopherol (vitamin E) are fat-soluble vitamins. Phylloquinone is a compound present in all photosynthetic plants serving as a cofactor for photosystem I-mediated electron transport. Menaquinone is an obligatory component of the electron-transfer pathway in bacteria.

## Modules complete in this genome
* Tocopherol/tocotorienol biosynthesis, homogentisate + phytyl/geranylgeranyl-PP => tocopherol/tocotorienol (M00112)

## Related pathways
* Oxidative phosphorylation; Phenylalanine, tyrosine and tryptophan biosynthesis; Terpenoid backbone biosynthesis
